Cytoskeleton organisation > microfilament network > actin-membrane compartment interaction
Malus domestica, MapMan bin assignment (PLAZA 5.0)

Identifier: 20.2.5
Parent bin: Cytoskeleton organisation > microfilament network
Child terms with annotated genes: Cytoskeleton organisation > microfilament network > actin-membrane compartment interaction > NET-type actin-membrane nexus protein families (18)

Cytoskeleton organisation > microfilament network > actin-membrane compartment interaction > NET-type actin-membrane nexus protein families (18):
MD11G1052600, MD03G1050500, MD15G1385600, MD01G1170000, MD00G1192700, MD16G1128900, MD08G1198300, MD13G1197900, MD07G1236600, MD11G1298500, MD00G1193100, MD16G1197900, MD03G1260100, MD15G1312100, MD01G1039700, MD07G1236900, MD11G1280400, MD07G1236000
